Sulfate assimilation in Rhizoclosmatium globosum

Class: Sulfur metabolism. Proteins placed by automatic annotation (unreviewed entries).

Member: adenylyl-sulfate kinase (EC 2.7.1.25); sulfate adenylyltransferase (EC 2.7.7.4). Genes: MET3 (BCR33DRAFT_713004, A0A1Y2CVM9)
  adenosine 5'-phosphosulfate + ATP = 3'-phosphoadenylyl sulfate + ADP + H(+) [RHEA:24152]
  sulfate + ATP + H(+) = adenosine 5'-phosphosulfate + diphosphate [RHEA:18133]
